Organism: Billgrantia pellis. Proteins placed by automatic annotation (unreviewed entries).

Sub-pathway: ADP-L-glycero-beta-D-manno-heptose from D-glycero-beta-D-manno-heptose 7-phosphate
Step 3 of 4: D-glycero-beta-D-manno-heptose 1-phosphate adenylyltransferase (EC 2.7.7.70); D-glycero-beta-D-manno-heptose-7-phosphate kinase (EC 2.7.1.167). Genes: hldE (F0A17_15630, A0A7V7FXA4)
  D-glycero-beta-D-manno-heptose 1-phosphate + ATP + H(+) = ADP-D-glycero-beta-D-manno-heptose + diphosphate [RHEA:27465]
  D-glycero-beta-D-manno-heptose 7-phosphate + ATP = D-glycero-beta-D-manno-heptose 1,7-bisphosphate + ADP + H(+) [RHEA:27473]
Step 4 of 4: ADP-glyceromanno-heptose 6-epimerase (EC 5.1.3.20). Genes: rfaD (F0A17_15670, A0A7V7KGM6)
  ADP-D-glycero-beta-D-manno-heptose = ADP-L-glycero-beta-D-manno-heptose [RHEA:17577]

Pathway: ADP-L-glycero-beta-D-manno-heptose biosynthesis (nucleotide-sugar biosynthesis) in Billgrantia pellis.
